Organism: Arabidopsis lyrata
Source: PlantRegMap
Method: promoter motif matches that lie in conserved elements or pass the FunTFBS conservation filter

Targets with a functional binding site (FunTFBS) (50):
487751, 483647, 939120, 904278, 320426, 947990, 892406, 337391, 326001, 949734, 945056, 919375, 932254, 474571, 494502, 932197, 925577, 319345, 481754, 477698, 473344, 330841, 920270, 471751, 923053,
937063, 490965, 936538, 475487, 489995, 924839, 486166, 339943, 914405, 484426, 486135, 492300, 912336, 934890, 941120, 903949, 938313, 940278, 480923, 922436, 325490, 474779, 472147, 471548, 478762

Targets with a motif in a conserved element (85):
496440, 915718, 895551, 492627, 479543, 327156, 910174, 934445, 470540, 327540, 488333, 477251, 496400, 332253, 895202, 937406, 473025, 943772, 908056, 907402, 927505, 484368, 477956, 331885, 493235,
311741, 924606, 923954, 925061, 312884, 927012, 471166, 946350, 918976, 922420, 321490, 933673, 332040, 952255, 472978, 483497, 478830, 484556, 479143, 480572, 495645, 473282, 938281, 329281, 490054,
357183, 929946, 491230, 490563, 490642, 934690, 480727, 488676, 319015, 934838, 492512, 318898, 495317, 490643, 355871, 315285, 489246, 325972, 492971, 475311, 478692, 946948, 922250, 489218, 481110,
926904, 494737, 901023, 486972, 941884, 918339, 891469, 493321, 926748, 491290

Regulon: 933942 targets
